Flagellar assembly - Acetobacter persici
KEGG pathway aper02040
Organism: Acetobacter persici (Prokaryotes > Bacteria > Alphaproteobacteria > Acetobacter)
Derived from the reference map by orthology, which does not show that the pathway is active here.
Class: Cellular Processes > Cell motility

## Genes
A0U91_15190: hypothetical protein [K02408]
A0U91_15095: flagellar MS-ring protein [K02409]
A0U91_15090: flagellar motor switch protein FliG [K02410]
fliI (A0U91_15015): flagellar protein export ATPase FliI [K02412; EC 7.4.2.8]
A0U91_15010: hypothetical protein [K02413]
A0U91_15140: hypothetical protein [K02415]
A0U91_15150: hypothetical protein [K02416]
A0U91_15080: flagellar motor switch protein FliN [K02417]
A0U91_15075: hypothetical protein [K02418]
A0U91_15070: flagellar biosynthetic protein FliP [K02419]
A0U91_15195: flagellar biosynthesis protein FliQ [K02420]
A0U91_15200: flagellar biosynthesis protein FliR [K02421]
flhA (A0U91_15060): EscV/YscV/HrcV family type III secretion system export apparatus protein [K02400]
A0U91_15205: flagellar biosynthesis protein FlhB [K02401]
A0U91_15115: flagellar biosynthesis protein FlgA [K02386]
A0U91_14980: flagellar biosynthesis protein FlgD [K02389]
A0U91_15210: flagellar biosynthesis protein FlgE [K02390]
A0U91_15125: flagellar biosynthesis protein FlgF [K02391]
flgG (A0U91_15120): flagellar basal-body rod protein FlgG [K02392]
A0U91_15110: flagellar basal body L-ring protein [K02393]
flgI (A0U91_15045): flagellar biosynthesis protein FlgA [K02394]
A0U91_15040: hypothetical protein [K02395]
A0U91_15130: flagellar hook-associated protein FlgK [K02396]
A0U91_15135: hypothetical protein [K02397]
A0U91_15165: flagellin C [K02406]
A0U91_14995: flagellar motor stator protein MotA [K02556]
A0U91_15000: hypothetical protein [K02557]
A0U91_03280: RNA polymerase sigma factor RpoD [K03086]
A0U91_16490: hypothetical protein [K03086]
